EMBL GEMs Pseudoruegeria marinistellae SF 16: TCA cycle
Organism: Pseudoruegeria marinistellae SF 16
3 reactions and 6 genes.
The model file names no subsystems; reactions are grouped by the subsystem or pathway that their identifiers have in BiGG, VMH, KEGG or MetaCyc, so a group may be only a fragment of its pathway.

- ATP + Bicarbonate + Pyruvate → ADP + H+ + Oxaloacetate + Phosphate in the cytosol. Pyruvate carboxylase (EC 6.4.1.1), encoded by WP_068110930.1 or WP_068116349.1.
- NAD+ + Dihydrolipoamide → H+ + NADH + Lipoamide in the cytosol. Pyruvate dehydrogenase (dihydrolipoamide dehydrogenase) reversible (EC 1.8.1.4), encoded by WP_068110284.1 or WP_068114102.1 or WP_068115643.1.
- 2-Oxoglutarate + H+ + Lipoamide ⇌ CO2 + S Succinyldihydrolipoamide in the cytosol. Oxoglutarate dehydrogenase (lipoamide) (EC 1.2.4.2), encoded by WP_068114110.1.